S-adenosyl-L-methionine biosynthesis in Acetobacterium woodii DSM 1030

Class: Amino-acid biosynthesis. Proteins placed by automatic annotation (unreviewed entries).

Sub-pathway: S-adenosyl-L-methionine from L-methionine
Step 1 of 1: methionine adenosyltransferase (EC 2.5.1.6). Genes: metK (Awo_c12870, H6LEG8)
  L-methionine + ATP + H2O = S-adenosyl-L-methionine + phosphate + diphosphate [RHEA:21080]
